Urea cycle in Bondarzewia mesenterica

Class: Nitrogen metabolism. Proteins placed by automatic annotation (unreviewed entries).

Sub-pathway: L-ornithine and urea from L-arginine
Step 1 of 1: arginase (EC 3.5.3.1). Genes: EW146_g1709 (A0A4S4M979)
  L-arginine + H2O = urea + L-ornithine [RHEA:20569]
